D-gluconate degradation in Cannabis sativa

Class: Carbohydrate acid metabolism. Proteins placed by automatic annotation (unreviewed entries).

Member: gluconokinase (EC 2.7.1.12). Genes: G4B88_023558 (A0A7J6HUI0), G4B88_023561 (A0A7J6HUK0), LOC115716615 (A0A803PKV4)
  D-gluconate + ATP = 6-phospho-D-gluconate + ADP + H(+) [RHEA:19433]
